Organism: Thermosulfurimonas marina. Proteins placed by automatic annotation (unreviewed entries).

Sub-pathway: L-serine from 3-phospho-D-glycerate
Step 1 of 3: phosphoglycerate dehydrogenase (EC 1.1.1.95); 2-oxoglutarate reductase (EC 1.1.1.399). Genes: FVE67_00750 (A0A6H1WQE6)
  (2R)-3-phosphoglycerate + NAD(+) = 3-phosphooxypyruvate + NADH + H(+) [RHEA:12641]
  (R)-2-hydroxyglutarate + NAD(+) = 2-oxoglutarate + NADH + H(+) [RHEA:49612]

Pathway: L-serine biosynthesis (amino-acid biosynthesis) in Thermosulfurimonas marina.
